EMBL GEMs Ruania albidiflava DSM 18029: Glycerolipid metabolism
Organism: Ruania albidiflava DSM 18029
3 reactions and 4 genes.
The model file names no subsystems; reactions are grouped by the subsystem or pathway that their identifiers have in BiGG, VMH, KEGG or MetaCyc, so a group may be only a fragment of its pathway.

- D-Glyceraldehyde + H+ + NADPH => Glycerol + NADP+ in the cytosol. Alcohol dehydrogenase  glycerol  NADP (EC 1.1.1.72), encoded by WP_022916291.1.
- ATP + Dihydroxyacetone => ADP + Dihydroxyacetone phosphate + H+ in the cytosol. Dihydroxyacetone kinase (EC 2.7.1.29), encoded by WP_022918947.1 or WP_022918958.1.
- D-Glyceraldehyde + H2O + NAD+ => (R)-Glycerate + 2 H+ + NADH in the cytosol. D-Glyceraldehyde dehydrogenase (EC 1.2.1.3), encoded by WP_022917628.1.

Genes: WP_022916291.1, WP_022918947.1, WP_022918958.1, WP_022917628.1